Folate metabolism in Paeniclostridium sordellii JGS6961
Subsystem of AGORA2 Paeniclostridium sordellii JGS6961, a genome-scale metabolic model of Paeniclostridium sordellii JGS6961, version 2.01. It holds 22 reactions and 17 genes.
Reactions are grouped by the subsystem they have in other AGORA2 strains.

1. 4-amino-4-deoxychorismate synthase (ADCS), EC 2.6.1.85
   chorismate + L-glutamine → 4-amino-4-deoxychorismate + L-glutamate  (cytoplasm)
   Genes: Paeniclostridium_sordellii_JGS6961__.RAST.CDS.691 or Paeniclostridium_sordellii_JGS6961__.RAST.CDS.249 or Paeniclostridium_sordellii_JGS6961__.RAST.CDS.692
   MetaNetX MNXR30623

2. 4-aminobenzoate synthase (ADCL), EC 4.1.3.38
   4-amino-4-deoxychorismate → 4-Aminobenzoate + H+ + Pyruvate  (cytoplasm)
   Genes: Paeniclostridium_sordellii_JGS6961__.RAST.CDS.693
   MetaNetX MNXR467

3. dihydropteroate synthase (DHPS), EC 2.5.1.15
   2-Amino-4-hydroxy-6-hydroxymethyl-7,8-dihydropteridine + 4-Aminobenzoate → Dihydropteroate + H2O  (cytoplasm)
   Genes: Paeniclostridium_sordellii_JGS6961__.RAST.CDS.696
   MetaNetX MNXR1587

4. dihydrofolate synthase (DHFS), EC 6.3.2.12
   ATP + Dihydropteroate + L-glutamate → ADP + 7,8-Dihydrofolate + H+ + phosphate  (cytoplasm)
   Genes: Paeniclostridium_sordellii_JGS6961__.RAST.CDS.2818 and Paeniclostridium_sordellii_JGS6961__.RAST.CDS.2818
   MetaNetX MNXR32670

5. dihydrofolate reductase (DHFOR2), EC 1.5.1.3
   7,8-Dihydrofolate + NADP+ ⇌ Folate + NADPH  (cytoplasm)
   Genes: Paeniclostridium_sordellii_JGS6961__.RAST.CDS.357
   MetaNetX MNXR2269

6. Dihydrofolate Reductase (DHFR), EC 1.5.1.3
   7,8-Dihydrofolate + H+ + NADPH ⇌ NADP+ + 5,6,7,8-Tetrahydrofolate  (cytoplasm)
   Genes: Paeniclostridium_sordellii_JGS6961__.RAST.CDS.357
   Rhea 15012; KEGG R00939; MetaNetX MNXR97401

7. TetrahydrofolateL-glutamate gamma-ligase (ADP-forming) (FPGS_tm), EC 6.3.2.17
   ATP + L-glutamate + 5,6,7,8-Tetrahydrofolate → ADP + H+ + phosphate + Tetrahydrofolyl-[Glu](2)  (cytoplasm)
   Genes: Paeniclostridium_sordellii_JGS6961__.RAST.CDS.2818 and Paeniclostridium_sordellii_JGS6961__.RAST.CDS.2818
   MetaNetX MNXR82872

8. Formate-Tetrahydrofolate Ligase (FTHFL), EC 6.3.2.17
   ATP + Formate + 5,6,7,8-Tetrahydrofolate → 10-Formyltetrahydrofolate + ADP + phosphate  (cytoplasm)
   Genes: Paeniclostridium_sordellii_JGS6961__.RAST.CDS.3037
   MetaNetX MNXR2319

9. Folylpolyglutamate Synthetase (10Fthf) (FPGS7), EC 6.3.2.17
   10-Formyltetrahydrofolate + ATP + 4 L-glutamate → 10-formyltetrahydrofolate-[Glu](5) + ADP + 3 H2O + H+ + phosphate  (cytoplasm)
   Genes: Paeniclostridium_sordellii_JGS6961__.RAST.CDS.2818 and Paeniclostridium_sordellii_JGS6961__.RAST.CDS.2818
   MetaNetX MNXR81305

10. Methenyltetrahydrofolate Cyclohydrolase (MTHFC), EC 3.5.4.9
   H2O + 5,10-Methenyltetrahydrofolate ⇌ 10-Formyltetrahydrofolate + H+  (cytoplasm)
   Genes: Paeniclostridium_sordellii_JGS6961__.RAST.CDS.3037 or (Paeniclostridium_sordellii_JGS6961__.RAST.CDS.3039 and Paeniclostridium_sordellii_JGS6961__.RAST.CDS.3039)
   Rhea 23703; KEGG R01655; MetaNetX MNXR101748

11. Glutamate formiminotransferase (EC 2.1.2.5) @ Glutamate formyltransferase (GLUFORT)
   5-Formiminotetrahydrofolate + L-glutamate ⇌ N-Formimidoyl-L-glutamate + H+ + 5,6,7,8-Tetrahydrofolate  (cytoplasm)
   Genes: Paeniclostridium_sordellii_JGS6961__.RAST.CDS.2437
   MetaNetX MNXR32839

12. dihydropteroate synthase (FOLD3), EC 2.5.1.15
   2-Amino-4-hydroxy-6-hydroxymethyl-7,8-dihydropteridine diphosphate + 4-Aminobenzoate → Dihydropteroate + Diphosphate  (cytoplasm)
   Genes: Paeniclostridium_sordellii_JGS6961__.RAST.CDS.696
   MetaNetX MNXR69004

13. dihydroneopterin aldolase (DHNPA), EC 4.1.2.25
   Dihydroneopterin → 2-Amino-4-hydroxy-6-hydroxymethyl-7,8-dihydropteridine + glycolaldehyde  (cytoplasm)
   Genes: Paeniclostridium_sordellii_JGS6961__.RAST.CDS.697
   MetaNetX MNXR1567

14. 2-amino-4-hydroxy-6-hydroxymethyldihydropteridine diphosphokinase (HPPK), EC 2.7.6.3
   2-Amino-4-hydroxy-6-hydroxymethyl-7,8-dihydropteridine + ATP → 2-Amino-4-hydroxy-6-hydroxymethyl-7,8-dihydropteridine diphosphate + AMP + H+  (cytoplasm)
   Genes: Paeniclostridium_sordellii_JGS6961__.RAST.CDS.698
   MetaNetX MNXR55638

15. Formiminotetrahydrofolate Cyclodeaminase (Ec 4.3.1.4) (FORTHFC), EC 3.2.1.18
   5-Formiminotetrahydrofolate + 2 H+ ⇌ 5,10-Methenyltetrahydrofolate + Ammonium  (cytoplasm)
   Genes: Paeniclostridium_sordellii_JGS6961__.RAST.CDS.3038 or Paeniclostridium_sordellii_JGS6961__.RAST.CDS.2435
   MetaNetX MNXR82885

16. Methylenetetrahydrofolate Dehydrogenase (NADP) (MTHFD), EC 1.5.1.5
   5,10-Methylenetetrahydrofolate + NADP+ ⇌ 5,10-Methenyltetrahydrofolate + NADPH  (cytoplasm)
   Genes: Paeniclostridium_sordellii_JGS6961__.RAST.CDS.3039 and Paeniclostridium_sordellii_JGS6961__.RAST.CDS.3039
   Rhea 22815; KEGG R01220; MetaNetX MNXR101749

17. 5-Formethyltetrahydrofolate Cyclo-Ligase (FTHFCL), EC 6.3.3.2
   5-formyltetrahydrofolate(2-) + ATP → ADP + 5,10-Methenyltetrahydrofolate + phosphate  (cytoplasm)
   Genes: Paeniclostridium_sordellii_JGS6961__.RAST.CDS.3445
   Rhea 10491; KEGG R02301; MetaNetX MNXR99668

18. methylenetetrahydrofolate reductase NADPH2 (METFR), EC 1.5.1.20
   5-Methyltetrahydrofolate + NADP+ ⇌ 2 H+ + 5,10-Methylenetetrahydrofolate + NADPH  (cytoplasm)
   Genes: Paeniclostridium_sordellii_JGS6961__.RAST.CDS.3041
   MetaNetX MNXR3645

19. GTP 7, 8-8, 9-Dihydrolase (r0120), EC 3.5.4.16
   GTP + H2O → Formamidopyrimidine nucleoside triphosphate  (cytoplasm)
   Genes: Paeniclostridium_sordellii_JGS6961__.RAST.CDS.695
   MetaNetX MNXR2834

20. Formamidopyrimidine Nucleoside Triphosphate 7, 8-8, 9-Dihydrolase (r0775), EC 3.5.4.16
   Formamidopyrimidine nucleoside triphosphate + H2O → 2,5-Diaminopyrimidine nucleoside triphosphate + Formate + H+  (cytoplasm)
   Genes: Paeniclostridium_sordellii_JGS6961__.RAST.CDS.695
   MetaNetX MNXR85297

21. GTP 7, 8-8, 9-Dihydrolase (r0777), EC 3.5.4.16
   2,5-Diaminopyrimidine nucleoside triphosphate → 2,5-Diamino-6-(5-triphosphoryl-3,4-trihydroxy-2-oxopentyl)- amino-4-oxopyrimidine  (cytoplasm)
   Genes: Paeniclostridium_sordellii_JGS6961__.RAST.CDS.695
   MetaNetX MNXR74388

22. 2-Amino-4-Hydroxy-6- (Erythro-1, 2, 3-Trihydroxypropyl) Dihydropteridine Triphosphate 7, 8-8, 9-Dihydrolase (r0708), EC 3.5.4.16
   7,8-dihydroneopterin 3-triphosphate(4-) + H2O → 2,5-Diamino-6-(5-triphosphoryl-3,4-trihydroxy-2-oxopentyl)- amino-4-oxopyrimidine  (cytoplasm)
   Genes: Paeniclostridium_sordellii_JGS6961__.RAST.CDS.695
   MetaNetX MNXR74304